Novobiocin biosynthesis - Agromyces larvae
KEGG pathway alav00401
Organism: Agromyces larvae (Prokaryotes > Bacteria > Actinomycetota > Agromyces)
Derived from the reference map by orthology, which does not show that the pathway is active here.
Class: Metabolism > Biosynthesis of other secondary metabolites

Reactions
- L-Tyrosine <=> 3-(4-Hydroxyphenyl)pyruvate. L-Tyrosine + 2-Oxoglutarate <=> 3-(4-Hydroxyphenyl)pyruvate + L-Glutamate (R00734, EC 2.6.1.1, 2.6.1.9). Catalysed by aspartate aminotransferase: MTO99_17345; histidinol-phosphate aminotransferase: MTO99_02980, MTO99_14280.
- Prephenate => 3-(4-Hydroxyphenyl)pyruvate. Prephenate + NAD+ <=> 3-(4-Hydroxyphenyl)pyruvate + CO2 + NADH + H+ (R01728, EC 1.3.1.12). Catalysed by prephenate dehydrogenase: MTO99_03220.
